Glutathione metabolism in [Eubacterium] eligens (metagenomic species pangenome msp_0029)
Subsystem of Gut microbiome atlas model msp_0029, a genome-scale metabolic model of [Eubacterium] eligens (metagenomic species pangenome msp_0029). It holds 6 reactions.
The model file names no subsystems; reactions are grouped by the subsystem or pathway that their identifiers have in BiGG, VMH, KEGG or MetaCyc, so a group may be only a fragment of its pathway.

reaction | equation | compartment | EC | gene rule | PMID
rxn00198: Isocitrate:NADP+ oxidoreductase (decarboxylating) | NADP + Isocitrate => NADPH + CO2 + 2-Oxoglutarate | cytosol | 1.1.1.42 | - | -
rxn00350: glutathione hydralase (periplasmic) | H2O + GSH <=> L-Glutamate + Cys-Gly | cytosol | 2.3.2.2, 3.4.11.4 | - | -
rxn00650: membrane alanyl aminopeptidase | H2O + Cys-Gly <=> Glycine + L-Cysteine | cytosol | 3.4.11.2, 3.4.11.1, 3.4.11.23, 3.4.13.3 | - | -
rxn12049: S-adenosylmethioninamine:cadaverine 3-aminopropyltransferase | S-Adenosylmethioninamine + Cadaverine => H+ + 5-Methylthioadenosine + Aminopropylcadaverine | cytosol | 2.5.1.16 | - | -
rxn12053: 2'-deoxyribonucleoside-diphosphate:tryparedoxin-disulfide | H2O + 2'-Deoxyribonucleoside diphosphate + Tryparedoxin disulfide => 2 H+ + Ribonucleoside diphosphate + Tryparedoxin | cytosol | 1.17.4.1 | - | -
rxn12054: 2'-deoxyribonucleoside-diphosphate:trypanothione-disulfide | TSH + Ribonucleoside diphosphate => H2O + TSST + 2'-Deoxyribonucleoside diphosphate | cytosol | 1.17.4.1 | - | -